Organism: Chromochloris zofingiensis
Source: CzofingiensisCyc enzyme list, placed on PMN pathways by enzyme name (computationally predicted pathway/genome database)

Steps:
1. H+ + ent-kaurene + dioxygen + NADPH => H2O + NADP+ + ent-kaurenol (EC 1.14.13.78)
   enzyme: ent-kaur-16-ene oxidase, encoded by Cz01g32160
2. ent-kaurenol + NADPH + H+ + dioxygen => ent-kaurenal + NADP+ + 2 H2O (EC 1.14.13.78)
   enzyme: ent-kaurenol 19-dehydrogenase, encoded by Cz01g32160
3. ent-kaurenal + NADPH + dioxygen => ent-kaur-16-en-19-oate + NADP+ + H2O (EC 1.14.13.78)
   enzyme: ent-kaurenal 19-hydroxylase, encoded by Cz01g32160
4. ent-kaur-16-en-19-oate + a reduced [NADPH-hemoprotein reductase] + dioxygen => steviol + an oxidized [NADPH-hemoprotein reductase] + H2O (EC 1.14.14.M48)
   no enzyme is linked to this step in the database

Genes (1): Cz01g32160

Pathway name: steviol biosynthesis

Identifier: PWY-7070
Pathway class: Diterpenoid Biosynthesis
Linked pathways: steviol -> steviol glucoside biosynthesis (rebaudioside A biosynthesis); ent-kaur-16-en-19-oate -> GA12 biosynthesis
Expected taxonomic range: Spermatophyta
Expected taxonomic range: Spermatophyta
References: PMID 19000919, 19131254, 18329674, 8806729, 14561506, 17397883

Summary (from the reference record of this pathway):
The diterpenoid steviol is the aglycone precursor of the sweet principles in Stevia rebaudiana representing the entry compound to the steviol glucoside biosynthesis. Steviol has been reported to show promise as cancer preventive agent in various in vitro anticancer tests [PMID 19131254], offer therapeuthic benefits through anti-inflammatory and immunomodulatory actions [PMID 19000919] and is involved in the regulation of plant growth processes [PMID 18329674] but is generally considered less efficient than the corresponding glucosides (see steviol glucoside biosynthesis (rebaudioside A biosynthesis)). The steviol biosynthesis shares at least four steps with the biosynthesis of the diterpenoid plant hormone gibberellin A12 (see GA12 biosynthesis). Therefore, the C-13 hydroxylation of ent-kaur-16-en-19-oate is not only the first committed step towards the formation of the various steviol glucosides by a number of glucosyltransferases but also an important divergence point away from the gibberellin biosynthesis. There has been some controversy with regard to the characterization of the ent-kaurenoic acid 13-hydroxylase. The enzyme was reported to have been purified to homogeneity from the stroma of Stevia rebaudiana and shown to catalyze the formation of steviol from ent-kaurenoic acid [PMID 8806729]. However, other authors, e.g. [PMID 14561506] [PMID 17397883] have argued that the nature of the reported enzyme is inconsistent with other oxidases in the pathway with regard to cell localization and that the reported N-terminal sequence used in other laboratories failed in cloning the gene or gene fragments. Instead a patent was filed from the above mentioned authors (Brandle, J., Richman, A.) that reported various genes with kaurenoic acid 13-hydroxylase activity. More research is needed to clarify the question whether or not one and/or the other of the reported genes and enzymes represent the kaurenoic acid 13-hydroxylase in question.
